Phosphatidylcholine biosynthesis in Callithrix jacchus

Class: Phospholipid metabolism. Proteins placed by automatic annotation (unreviewed entries).

Sub-pathway: phosphatidylcholine from phosphocholine
Step 1 of 2: choline-phosphate cytidylyltransferase (EC 2.7.7.15). Genes: PCYT1B (F7HSY2), ENSCJAG00000015086.5 (F7HSY5), PCYT1A (U3DKF2), ENSCJAG00000004756.5 (A0A5F4VTD9)
  phosphocholine + CTP + H(+) = CDP-choline + diphosphate [RHEA:18997]

Not placed at a step:
Member: phosphatidylethanolamine N-methyltransferase (EC 2.1.1.17); phosphatidyl-N-methylethanolamine N-methyltransferase (EC 2.1.1.71). Genes: PEMT (F7B8A4)
  a 1,2-diacyl-sn-glycero-3-phosphoethanolamine + S-adenosyl-L-methionine = a 1,2-diacyl-sn-glycero-3-phospho-N-methylethanolamine + S-adenosyl-L-homocysteine + H(+) [RHEA:11164]
  a 1,2-diacyl-sn-glycero-3-phospho-N,N-dimethylethanolamine + S-adenosyl-L-methionine = a 1,2-diacyl-sn-glycero-3-phosphocholine + S-adenosyl-L-homocysteine + H(+) [RHEA:32739]
  a 1,2-diacyl-sn-glycero-3-phospho-N-methylethanolamine + S-adenosyl-L-methionine = a 1,2-diacyl-sn-glycero-3-phospho-N,N-dimethylethanolamine + S-adenosyl-L-homocysteine + H(+) [RHEA:32735]
Member: phosphatidylethanolamine N-methyltransferase (EC 2.1.1.17); phosphatidyl-N-methylethanolamine N-methyltransferase (EC 2.1.1.71). Genes: PEMT (U3F8M0)
  a 1,2-diacyl-sn-glycero-3-phosphoethanolamine + S-adenosyl-L-methionine = a 1,2-diacyl-sn-glycero-3-phospho-N-methylethanolamine + S-adenosyl-L-homocysteine + H(+) [RHEA:11164]
  a 1,2-diacyl-sn-glycero-3-phospho-N,N-dimethylethanolamine + S-adenosyl-L-methionine = a 1,2-diacyl-sn-glycero-3-phosphocholine + S-adenosyl-L-homocysteine + H(+) [RHEA:32739]
  a 1,2-diacyl-sn-glycero-3-phospho-N-methylethanolamine + S-adenosyl-L-methionine = a 1,2-diacyl-sn-glycero-3-phospho-N,N-dimethylethanolamine + S-adenosyl-L-homocysteine + H(+) [RHEA:32735]
  1-hexadecanoyl-2-(4Z,7Z,10Z,13Z,16Z,19Z-docosahexaenoyl)-sn-glycero-3-phospho-N-methylethanolamine + S-adenosyl-L-methionine = 1-hexadecanoyl-2-(4Z,7Z,10Z,13Z,16Z,19Z-docosahexaenoyl)-sn-glycero-3-phospho-N,N-dimethylethanolamine + S-adenosyl-L-homocysteine + H(+) [RHEA:70767]
  1,2-di-(9Z,12Z-octadecadienoyl)-sn-glycero-3-phosphoethanolamine + S-adenosyl-L-methionine = 1,2-di-(9Z,12Z-octadecadienoyl)-sn-glycero-3-phospho-N-methylethanolamine + S-adenosyl-L-homocysteine + H(+) [RHEA:70739]
  1,2-di-(9Z-octadecenoyl)-sn-glycero-3-phospho-N,N-dimethylethanolamine + S-adenosyl-L-methionine = 1,2-di-(9Z-octadecenoyl)-sn-glycero-3-phosphocholine + S-adenosyl-L-homocysteine + H(+) [RHEA:70623]
  1,2-di-(9Z,12Z,15Z-octadecatrienoyl)-sn-glycero-3-phospho-N-methylethanolamine + S-adenosyl-L-methionine = 1,2-di-(9Z,12Z,15Z-octadecatrienoyl)-sn-glycero-3-phospho-N,N-dimethylethanolamine + S-adenosyl-L-homocysteine + H(+) [RHEA:70755]
  1,2-di-(9Z,12Z-octadecadienoyl)-sn-glycero-3-phospho-N,N-dimethylethanolamine + S-adenosyl-L-methionine = 1,2-di-(9Z,12Z-octadecadienoyl)-sn-glycero-3-phosphocholine + S-adenosyl-L-homocysteine + H(+) [RHEA:70747]
  1-hexadecanoyl-2-(4Z,7Z,10Z,13Z,16Z,19Z-docosahexaenoyl)-sn-glycero-3-phospho-N,N-dimethylethanolamine + S-adenosyl-L-methionine = 1-hexadecanoyl-2-(4Z,7Z,10Z,13Z,16Z,19Z-docosahexaenoyl)-sn-glycero-3-phosphocholine + S-adenosyl-L-homocysteine + H(+) [RHEA:70771]
  1,2-di-(9Z-octadecenoyl)-sn-glycero-3-phosphoethanolamine + S-adenosyl-L-methionine = 1,2-di-(9Z-octadecenoyl)-sn-glycero-3-phospho-N-methylethanolamine + S-adenosyl-L-homocysteine + H(+) [RHEA:70619]
  1,2-di-(9Z,12Z,15Z-octadecatrienoyl)-sn-glycero-3-phosphoethanolamine + S-adenosyl-L-methionine = 1,2-di-(9Z,12Z,15Z-octadecatrienoyl)-sn-glycero-3-phospho-N-methylethanolamine + S-adenosyl-L-homocysteine + H(+) [RHEA:70751]
  1,2-di-(9Z,12Z-octadecadienoyl)-sn-glycero-3-phospho-N-methylethanolamine + S-adenosyl-L-methionine = 1,2-di-(9Z,12Z-octadecadienoyl)-sn-glycero-3-phospho-N,N-dimethylethanolamine + S-adenosyl-L-homocysteine + H(+) [RHEA:70743]
  1-hexadecanoyl-2-(4Z,7Z,10Z,13Z,16Z,19Z-docosahexaenoyl)-sn-glycero-3-phosphoethanolamine + S-adenosyl-L-methionine = 1-hexadecanoyl-2-(4Z,7Z,10Z,13Z,16Z,19Z-docosahexaenoyl)-sn-glycero-3-phospho-N-methylethanolamine + S-adenosyl-L-homocysteine + H(+) [RHEA:70763]
  1,2-di-(9Z-octadecenoyl)-sn-glycero-3-phospho-N-methylethanolamine + S-adenosyl-L-methionine = 1,2-di-(9Z-octadecenoyl)-sn-glycero-3-phospho-N,N-dimethylethanolamine + S-adenosyl-L-homocysteine + H(+) [RHEA:46112]
  1,2-di-(9Z,12Z,15Z-octadecatrienoyl)-sn-glycero-3-phospho-N,N-dimethylethanolamine + S-adenosyl-L-methionine = 1,2-di-(9Z,12Z,15Z-octadecatrienoyl)-sn-glycero-3-phosphocholine + S-adenosyl-L-homocysteine + H(+) [RHEA:70759]
Other members. Genes: PEMT (A0ACM8R1C4)
